Organism: Petunia inflata
Source: PlantRegMap (part 5 of 7)
Method: promoter scan with the factor's binding motif, no further support

Genes with the motif in their promoter, continued:
Peinf101Scf01086g01011, Peinf101Scf01086g02011, Peinf101Scf01092g00021, Peinf101Scf01093g02005, Peinf101Scf01093g11002, Peinf101Scf01093g11017, Peinf101Scf01093g12018, Peinf101Scf01095g00012, Peinf101Scf01097g00010, Peinf101Scf01097g01011, Peinf101Scf01097g02006, Peinf101Scf01097g02015, Peinf101Scf01097g06002, Peinf101Scf01097g08014, Peinf101Scf01097g08023, Peinf101Scf01099g01021, Peinf101Scf01099g02006, Peinf101Scf01099g03010, Peinf101Scf01099g03015, Peinf101Scf01100g00007, Peinf101Scf01102g00004, Peinf101Scf01103g01008, Peinf101Scf01103g05017, Peinf101Scf01105g13008, Peinf101Scf01109g02013,
Peinf101Scf01109g03012, Peinf101Scf01109g09006, Peinf101Scf01110g00010, Peinf101Scf01110g01003, Peinf101Scf01110g01015, Peinf101Scf01110g02010, Peinf101Scf01110g03012, Peinf101Scf01110g03013, Peinf101Scf01110g04015, Peinf101Scf01113g00016, Peinf101Scf01113g00018, Peinf101Scf01115g00019, Peinf101Scf01117g02012, Peinf101Scf01117g04006, Peinf101Scf01117g04020, Peinf101Scf01117g09007, Peinf101Scf01117g10015, Peinf101Scf01117g10019, Peinf101Scf01117g10020, Peinf101Scf01118g02002, Peinf101Scf01118g03002, Peinf101Scf01118g07003, Peinf101Scf01118g09010, Peinf101Scf01118g13018, Peinf101Scf01119g00016,
Peinf101Scf01119g00018, Peinf101Scf01119g02012, Peinf101Scf01119g02016, Peinf101Scf01119g06011, Peinf101Scf01119g07014, Peinf101Scf01119g08004, Peinf101Scf01119g08021, Peinf101Scf01119g08022, Peinf101Scf01119g08027, Peinf101Scf01119g08031, Peinf101Scf01119g09009, Peinf101Scf01120g01010, Peinf101Scf01120g03021, Peinf101Scf01120g03022, Peinf101Scf01123g00001, Peinf101Scf01123g00002, Peinf101Scf01123g02001, Peinf101Scf01123g08005, Peinf101Scf01123g09001, Peinf101Scf01123g10006, Peinf101Scf01123g10008, Peinf101Scf01123g11017, Peinf101Scf01126g00005, Peinf101Scf01126g00006, Peinf101Scf01126g02023,
Peinf101Scf01126g02024, Peinf101Scf01126g02028, Peinf101Scf01129g03007, Peinf101Scf01129g03030, Peinf101Scf01130g00033, Peinf101Scf01130g00035, Peinf101Scf01134g05001, Peinf101Scf01134g05002, Peinf101Scf01134t03001, Peinf101Scf01136g00001, Peinf101Scf01136g02009, Peinf101Scf01136g03007, Peinf101Scf01136g04011, Peinf101Scf01136g04014, Peinf101Scf01136g05008, Peinf101Scf01136g08014, Peinf101Scf01136g08019, Peinf101Scf01139g00007, Peinf101Scf01139g02003, Peinf101Scf01139g04018, Peinf101Scf01139g05007, Peinf101Scf01139g06002, Peinf101Scf01139g06015, Peinf101Scf01139g06016, Peinf101Scf01141g00004,
Peinf101Scf01142g00018, Peinf101Scf01142g01029, Peinf101Scf01142g01036, Peinf101Scf01142g01041, Peinf101Scf01142g03025, Peinf101Scf01142g04005, Peinf101Scf01142g04028, Peinf101Scf01142g05060, Peinf101Scf01142g05062, Peinf101Scf01142g06005, Peinf101Scf01142g06025, Peinf101Scf01142g06032, Peinf101Scf01142g06038, Peinf101Scf01142g08036, Peinf101Scf01142g08038, Peinf101Scf01142g09035, Peinf101Scf01142g09036, Peinf101Scf01142g09038, Peinf101Scf01142g09047, Peinf101Scf01142g10011, Peinf101Scf01142g10012, Peinf101Scf01142g10018, Peinf101Scf01142g10041, Peinf101Scf01142g10060, Peinf101Scf01142g10075,
Peinf101Scf01143g01008, Peinf101Scf01143g01011, Peinf101Scf01143g01017, Peinf101Scf01145g03011, Peinf101Scf01145g10010, Peinf101Scf01145t09002, Peinf101Scf01147g00018, Peinf101Scf01147g00019, Peinf101Scf01149g06010, Peinf101Scf01151g00016, Peinf101Scf01151g00024, Peinf101Scf01153g00005, Peinf101Scf01153g01007, Peinf101Scf01153g10011, Peinf101Scf01153g11001, Peinf101Scf01154g01010, Peinf101Scf01154g03021, Peinf101Scf01154g03025, Peinf101Scf01154g04015, Peinf101Scf01155g00008, Peinf101Scf01155g01002, Peinf101Scf01155g01018, Peinf101Scf01155g03006, Peinf101Scf01155g04023, Peinf101Scf01158g00005,
Peinf101Scf01159g00004, Peinf101Scf01160g00006, Peinf101Scf01161g00012, Peinf101Scf01161g01015, Peinf101Scf01161g01017, Peinf101Scf01161g03019, Peinf101Scf01161g03021, Peinf101Scf01161g03028, Peinf101Scf01163g00015, Peinf101Scf01163g03014, Peinf101Scf01163g03018, Peinf101Scf01163g03022, Peinf101Scf01164g00027, Peinf101Scf01164g01016, Peinf101Scf01164g01019, Peinf101Scf01164g02021, Peinf101Scf01164g03016, Peinf101Scf01164g03021, Peinf101Scf01164g04003, Peinf101Scf01164g04018, Peinf101Scf01164g04022, Peinf101Scf01164g05012, Peinf101Scf01164g05022, Peinf101Scf01164g05023, Peinf101Scf01164g06029,
Peinf101Scf01164g07002, Peinf101Scf01164g08001, Peinf101Scf01164g09017, Peinf101Scf01164g10009, Peinf101Scf01166g01002, Peinf101Scf01166g01008, Peinf101Scf01166g01016, Peinf101Scf01166g03015, Peinf101Scf01166g04020, Peinf101Scf01166g04022, Peinf101Scf01166g04025, Peinf101Scf01166g06028, Peinf101Scf01166g06033, Peinf101Scf01166g06043, Peinf101Scf01166g07003, Peinf101Scf01166g07028, Peinf101Scf01166g07043, Peinf101Scf01168g02012, Peinf101Scf01168g02021, Peinf101Scf01168g03002, Peinf101Scf01169g01020, Peinf101Scf01169g02001, Peinf101Scf01170g00004, Peinf101Scf01171g00010, Peinf101Scf01171g01004,
Peinf101Scf01171g01008, Peinf101Scf01171g01023, Peinf101Scf01171g02037, Peinf101Scf01171g02039, Peinf101Scf01172g00007, Peinf101Scf01172g02029, Peinf101Scf01172g02033, Peinf101Scf01172g03001, Peinf101Scf01172g03008, Peinf101Scf01173g02007, Peinf101Scf01174g02010, Peinf101Scf01174g03011, Peinf101Scf01174g05006, Peinf101Scf01175g00003, Peinf101Scf01175g03026, Peinf101Scf01175g04015, Peinf101Scf01175g04016, Peinf101Scf01175g05033, Peinf101Scf01175g05034, Peinf101Scf01175g08006, Peinf101Scf01175t02001, Peinf101Scf01175t08001, Peinf101Scf01176g00014, Peinf101Scf01177g04013, Peinf101Scf01177g04014,
Peinf101Scf01177g06003, Peinf101Scf01178g00013, Peinf101Scf01178g02022, Peinf101Scf01178g02023, Peinf101Scf01178g02029, Peinf101Scf01178g05006, Peinf101Scf01178g07010, Peinf101Scf01179g01009, Peinf101Scf01179g02010, Peinf101Scf01179g02029, Peinf101Scf01180g00002, Peinf101Scf01180g00016, Peinf101Scf01180g01017, Peinf101Scf01180g02021, Peinf101Scf01180g03019, Peinf101Scf01180g04017, Peinf101Scf01180g05015, Peinf101Scf01180g06010, Peinf101Scf01180g06012, Peinf101Scf01180g07039, Peinf101Scf01180g07041, Peinf101Scf01180g07042, Peinf101Scf01180g08017, Peinf101Scf01180g09033, Peinf101Scf01180g09042,
Peinf101Scf01181g01017, Peinf101Scf01181g01022, Peinf101Scf01182g02021, Peinf101Scf01183g00007, Peinf101Scf01183g00010, Peinf101Scf01184g00005, Peinf101Scf01184g03009, Peinf101Scf01186g02018, Peinf101Scf01186g02027, Peinf101Scf01186g03019, Peinf101Scf01186g03024, Peinf101Scf01186g04009, Peinf101Scf01186g05001, Peinf101Scf01186g05014, Peinf101Scf01186g06026, Peinf101Scf01186g07019, Peinf101Scf01186g07035, Peinf101Scf01186g07037, Peinf101Scf01186g07041, Peinf101Scf01187g01012, Peinf101Scf01187g01015, Peinf101Scf01187g10008, Peinf101Scf01187g10012, Peinf101Scf01187g11005, Peinf101Scf01188g00003,
Peinf101Scf01189g00001, Peinf101Scf01189g02003, Peinf101Scf01189g04038, Peinf101Scf01189g04046, Peinf101Scf01190g02020, Peinf101Scf01190g02029, Peinf101Scf01191g01020, Peinf101Scf01192g00008, Peinf101Scf01192g02010, Peinf101Scf01192g02045, Peinf101Scf01192g02056, Peinf101Scf01192g03034, Peinf101Scf01192g03047, Peinf101Scf01192g04044, Peinf101Scf01192g04049, Peinf101Scf01192g04050, Peinf101Scf01192g05007, Peinf101Scf01192g05053, Peinf101Scf01192g06007, Peinf101Scf01192g06048, Peinf101Scf01192g07030, Peinf101Scf01192g07044, Peinf101Scf01192g08025, Peinf101Scf01192g08034, Peinf101Scf01192g08041,
Peinf101Scf01192g08055, Peinf101Scf01192g08059, Peinf101Scf01192g09048, Peinf101Scf01192g09054, Peinf101Scf01192g09055, Peinf101Scf01192g09058, Peinf101Scf01192t03001, Peinf101Scf01193g00015, Peinf101Scf01195g04004, Peinf101Scf01197g00007, Peinf101Scf01198g00018, Peinf101Scf01198g00019, Peinf101Scf01198g00029, Peinf101Scf01199g00005, Peinf101Scf01199g03004, Peinf101Scf01199g12007, Peinf101Scf01199g12010, Peinf101Scf01199g14006, Peinf101Scf01200g01003, Peinf101Scf01200g05001, Peinf101Scf01200g06005, Peinf101Scf01201g00016, Peinf101Scf01201g02009, Peinf101Scf01201g03015, Peinf101Scf01201g03020,
Peinf101Scf01201g05008, Peinf101Scf01201g05012, Peinf101Scf01202g02003, Peinf101Scf01202g03006, Peinf101Scf01202g05008, Peinf101Scf01203g02003, Peinf101Scf01203g06011, Peinf101Scf01203g06013, Peinf101Scf01203g08005, Peinf101Scf01203g10014, Peinf101Scf01203g11017, Peinf101Scf01203g12023, Peinf101Scf01203g13018, Peinf101Scf01203g13021, Peinf101Scf01203g13023, Peinf101Scf01203g13024, Peinf101Scf01203g13026, Peinf101Scf01203g13035, Peinf101Scf01203g14009, Peinf101Scf01203g14010, Peinf101Scf01203g16002, Peinf101Scf01204g00038, Peinf101Scf01204g00042, Peinf101Scf01205g03029, Peinf101Scf01205g03030,
Peinf101Scf01205g03031, Peinf101Scf01205g03032, Peinf101Scf01206g00013, Peinf101Scf01208g01018, Peinf101Scf01208g02008, Peinf101Scf01208g03023, Peinf101Scf01208g03024, Peinf101Scf01208g07023, Peinf101Scf01208g08001, Peinf101Scf01208g08002, Peinf101Scf01209g00007, Peinf101Scf01209g00013, Peinf101Scf01216g04011, Peinf101Scf01218g01015, Peinf101Scf01218g08014, Peinf101Scf01218g09015, Peinf101Scf01218g10002, Peinf101Scf01218g11012, Peinf101Scf01219g00011, Peinf101Scf01219g00012, Peinf101Scf01222g01013, Peinf101Scf01224g00006, Peinf101Scf01226g01036, Peinf101Scf01227g00005, Peinf101Scf01228g00014,
Peinf101Scf01230g00016, Peinf101Scf01230g02002, Peinf101Scf01230g02050, Peinf101Scf01234g00010, Peinf101Scf01234g01011, Peinf101Scf01234g01024, Peinf101Scf01234g01031, Peinf101Scf01234g02016, Peinf101Scf01234g02023, Peinf101Scf01234g04019, Peinf101Scf01234g05025, Peinf101Scf01234g08029, Peinf101Scf01234g08031, Peinf101Scf01234g09001, Peinf101Scf01234g09040, Peinf101Scf01234g09042, Peinf101Scf01234g09043, Peinf101Scf01234g09045, Peinf101Scf01234g10007, Peinf101Scf01234g10015, Peinf101Scf01236g01009, Peinf101Scf01236g02014, Peinf101Scf01241g08005, Peinf101Scf01241g09010, Peinf101Scf01241g14009,
Peinf101Scf01242g03001, Peinf101Scf01245g00001, Peinf101Scf01245g02008, Peinf101Scf01245g03020, Peinf101Scf01245g03021, Peinf101Scf01245g03023, Peinf101Scf01245g03027, Peinf101Scf01245t02001, Peinf101Scf01246g00001, Peinf101Scf01248g03015, Peinf101Scf01249g00002, Peinf101Scf01251g01001, Peinf101Scf01251g04002, Peinf101Scf01252g00012, Peinf101Scf01252g01010, Peinf101Scf01252g02023, Peinf101Scf01254g00001, Peinf101Scf01254g01007, Peinf101Scf01254g03003, Peinf101Scf01254g04013, Peinf101Scf01254g07002, Peinf101Scf01254g09010, Peinf101Scf01261g00003, Peinf101Scf01261g00004, Peinf101Scf01261g01022,
Peinf101Scf01261g01024, Peinf101Scf01262g00023, Peinf101Scf01262g01022, Peinf101Scf01262g01034, Peinf101Scf01262g03015, Peinf101Scf01262g04020, Peinf101Scf01262g05017, Peinf101Scf01262g06016, Peinf101Scf01262g08002, Peinf101Scf01262g08023, Peinf101Scf01264g00004, Peinf101Scf01265g01001, Peinf101Scf01267g01035, Peinf101Scf01267g01038, Peinf101Scf01267g03010, Peinf101Scf01267g04027, Peinf101Scf01267g04036, Peinf101Scf01267g04039, Peinf101Scf01267g05018, Peinf101Scf01267g05019, Peinf101Scf01270g00012, Peinf101Scf01270g02002, Peinf101Scf01271g00004, Peinf101Scf01271g00014, Peinf101Scf01271g00019,
Peinf101Scf01271g01003, Peinf101Scf01271g01032, Peinf101Scf01271g01034, Peinf101Scf01271g02030, Peinf101Scf01271g02036, Peinf101Scf01271g02042, Peinf101Scf01271g03005, Peinf101Scf01271g03007, Peinf101Scf01271g03038, Peinf101Scf01271g03047, Peinf101Scf01271g04007, Peinf101Scf01271g04032, Peinf101Scf01271g04038, Peinf101Scf01271g05001, Peinf101Scf01271g05017, Peinf101Scf01271g05021, Peinf101Scf01271g06007, Peinf101Scf01271g06030, Peinf101Scf01271g06039, Peinf101Scf01271g07008, Peinf101Scf01271g07044, Peinf101Scf01271g07049, Peinf101Scf01271g08005, Peinf101Scf01271g08028, Peinf101Scf01271g08030,
Peinf101Scf01271g08036, Peinf101Scf01271g09005, Peinf101Scf01271g09025, Peinf101Scf01271g10009, Peinf101Scf01271g10021, Peinf101Scf01271g10035, Peinf101Scf01271t00001, Peinf101Scf01271t04001, Peinf101Scf01272g00021, Peinf101Scf01272g01012, Peinf101Scf01272g02036, Peinf101Scf01272g02040, Peinf101Scf01272g03022, Peinf101Scf01272g03028, Peinf101Scf01272g04023, Peinf101Scf01272g04033, Peinf101Scf01272g04040, Peinf101Scf01272g05021, Peinf101Scf01272g05023, Peinf101Scf01272g05025, Peinf101Scf01273g00010, Peinf101Scf01273g00013, Peinf101Scf01273g00014, Peinf101Scf01275g04001, Peinf101Scf01278g03015,
Peinf101Scf01278g04016, Peinf101Scf01278g05024, Peinf101Scf01278g05026, Peinf101Scf01278g05029, Peinf101Scf01278g07019, Peinf101Scf01278g08011, Peinf101Scf01278g08023, Peinf101Scf01278g09006, Peinf101Scf01278g09017, Peinf101Scf01278g09052, Peinf101Scf01278g09057, Peinf101Scf01278g09060, Peinf101Scf01278g09062, Peinf101Scf01278g09073, Peinf101Scf01278g09078, Peinf101Scf01279g00016, Peinf101Scf01279g01022, Peinf101Scf01279g02010, Peinf101Scf01282g01011, Peinf101Scf01282g02029, Peinf101Scf01283g00012, Peinf101Scf01284g03013, Peinf101Scf01285g02016, Peinf101Scf01285g07007, Peinf101Scf01289g05012,
Peinf101Scf01291g00002, Peinf101Scf01291g00018, Peinf101Scf01291g01011, Peinf101Scf01291g04009, Peinf101Scf01292g01001, Peinf101Scf01292g01023, Peinf101Scf01292g01024, Peinf101Scf01292g02014, Peinf101Scf01292g02025, Peinf101Scf01292g03014, Peinf101Scf01292g03022, Peinf101Scf01292g03027, Peinf101Scf01292g04004, Peinf101Scf01292g07029, Peinf101Scf01292g07030, Peinf101Scf01292t00001, Peinf101Scf01294g01004, Peinf101Scf01294g01012, Peinf101Scf01294g02004, Peinf101Scf01294g02010, Peinf101Scf01294g02068, Peinf101Scf01294g03014, Peinf101Scf01294g03025, Peinf101Scf01294g03027, Peinf101Scf01294g03029,
Peinf101Scf01294g04007, Peinf101Scf01294g04017, Peinf101Scf01294g04023, Peinf101Scf01294g04024, Peinf101Scf01294g05004, Peinf101Scf01294g05028, Peinf101Scf01294g05029, Peinf101Scf01294g05037, Peinf101Scf01294g05042, Peinf101Scf01294g06037, Peinf101Scf01294g06038, Peinf101Scf01294g06041, Peinf101Scf01294g06045, Peinf101Scf01294g06046, Peinf101Scf01294g07063, Peinf101Scf01294g07068, Peinf101Scf01294g07079, Peinf101Scf01294g07085, Peinf101Scf01294g07086, Peinf101Scf01294g07094, Peinf101Scf01295g00017, Peinf101Scf01301g00001, Peinf101Scf01303g00002, Peinf101Scf01303g00012, Peinf101Scf01306g01029,
Peinf101Scf01306g01030, Peinf101Scf01307g00001, Peinf101Scf01307g03001, Peinf101Scf01307g10022, Peinf101Scf01307g10024, Peinf101Scf01310g01017, Peinf101Scf01313g02013, Peinf101Scf01313g02017, Peinf101Scf01317g00011, Peinf101Scf01317g01002, Peinf101Scf01317g01005, Peinf101Scf01317g01015, Peinf101Scf01317g01018, Peinf101Scf01317g02007, Peinf101Scf01317g03029, Peinf101Scf01317g03035, Peinf101Scf01317g03045, Peinf101Scf01317g04064, Peinf101Scf01317g05026, Peinf101Scf01317g06022, Peinf101Scf01317g06027, Peinf101Scf01317g07017, Peinf101Scf01317g07021, Peinf101Scf01317g07025, Peinf101Scf01317g08004,
Peinf101Scf01317g08014, Peinf101Scf01317g10005, Peinf101Scf01317g10024, Peinf101Scf01317g10025, Peinf101Scf01317g11002, Peinf101Scf01317g11020, Peinf101Scf01317g11023, Peinf101Scf01317g12020, Peinf101Scf01317g12057, Peinf101Scf01317g12069, Peinf101Scf01317g12071, Peinf101Scf01318g02007, Peinf101Scf01318g06003, Peinf101Scf01318g08011, Peinf101Scf01318g08012, Peinf101Scf01318g10016, Peinf101Scf01318g11020, Peinf101Scf01319g01024, Peinf101Scf01320g02009, Peinf101Scf01320g03001, Peinf101Scf01320g04011, Peinf101Scf01320g05012, Peinf101Scf01320g06030, Peinf101Scf01320g06032, Peinf101Scf01321g00013,
Peinf101Scf01321g00015, Peinf101Scf01321g00017, Peinf101Scf01326g01002, Peinf101Scf01326g02009, Peinf101Scf01326g04016, Peinf101Scf01326g04017, Peinf101Scf01326t07001, Peinf101Scf01327g00009, Peinf101Scf01328g00009, Peinf101Scf01329g00006, Peinf101Scf01329g01013, Peinf101Scf01329g03012, Peinf101Scf01329g07012, Peinf101Scf01329g07013, Peinf101Scf01329g09014, Peinf101Scf01329g09015, Peinf101Scf01329g10003, Peinf101Scf01329g12001, Peinf101Scf01329g12025, Peinf101Scf01331g02020, Peinf101Scf01331g02021, Peinf101Scf01331t02002, Peinf101Scf01332g02015, Peinf101Scf01336g00018, Peinf101Scf01336g00021,
Peinf101Scf01336g00022, Peinf101Scf01336g01002, Peinf101Scf01336g02008, Peinf101Scf01336g03002, Peinf101Scf01336g03011, Peinf101Scf01338g00010, Peinf101Scf01341g01035, Peinf101Scf01341g01041, Peinf101Scf01341g01050, Peinf101Scf01344g00003, Peinf101Scf01347g00007, Peinf101Scf01347g02003, Peinf101Scf01348g01022, Peinf101Scf01348g01023, Peinf101Scf01348g03023, Peinf101Scf01348g05007, Peinf101Scf01348g07008, Peinf101Scf01348g07015, Peinf101Scf01348g07016, Peinf101Scf01349g01026, Peinf101Scf01349g02009, Peinf101Scf01349g03023, Peinf101Scf01349g03024, Peinf101Scf01349g03025, Peinf101Scf01349g05006,
Peinf101Scf01349g05008, Peinf101Scf01349g06011, Peinf101Scf01349g07021, Peinf101Scf01349g09002, Peinf101Scf01349g09003, Peinf101Scf01350g00021, Peinf101Scf01350g00022, Peinf101Scf01353g00005, Peinf101Scf01353g01018, Peinf101Scf01353g01021, Peinf101Scf01353g01023, Peinf101Scf01353g02016, Peinf101Scf01353g02039, Peinf101Scf01353g02041, Peinf101Scf01353g02044, Peinf101Scf01355g01004, Peinf101Scf01355g02009, Peinf101Scf01355t01001, Peinf101Scf01356g00028, Peinf101Scf01356g00032, Peinf101Scf01357g00002, Peinf101Scf01357g01020, Peinf101Scf01357g01021, Peinf101Scf01365g00001, Peinf101Scf01365g00002,
Peinf101Scf01365g01006, Peinf101Scf01365g02021, Peinf101Scf01365g03009, Peinf101Scf01365g03011, Peinf101Scf01367g00013, Peinf101Scf01367g05016, Peinf101Scf01368g01004, Peinf101Scf01368g01006, Peinf101Scf01368g02013, Peinf101Scf01368g02017, Peinf101Scf01368g03006, Peinf101Scf01368g05001, Peinf101Scf01368g06025, Peinf101Scf01368g06029, Peinf101Scf01368g07012, Peinf101Scf01368g08036, Peinf101Scf01368g08039, Peinf101Scf01369g01013, Peinf101Scf01369g02022, Peinf101Scf01370g00014, Peinf101Scf01371g00001, Peinf101Scf01371g00017, Peinf101Scf01375g01007, Peinf101Scf01376g00003, Peinf101Scf01380g00021,
Peinf101Scf01380g02032, Peinf101Scf01380g02034, Peinf101Scf01380g02039, Peinf101Scf01380g03013, Peinf101Scf01380g03014, Peinf101Scf01380g03015, Peinf101Scf01380g03024, Peinf101Scf01380g04003, Peinf101Scf01380g04029, Peinf101Scf01380g05041, Peinf101Scf01380g06003, Peinf101Scf01380g06006, Peinf101Scf01380g06018, Peinf101Scf01380g06023, Peinf101Scf01380g07025, Peinf101Scf01380g08018, Peinf101Scf01380g08041, Peinf101Scf01380g08043, Peinf101Scf01380g08045, Peinf101Scf01380g08049, Peinf101Scf01385g00007, Peinf101Scf01389g02003, Peinf101Scf01392g00005, Peinf101Scf01392g01011, Peinf101Scf01393g00009,
Peinf101Scf01393g01001, Peinf101Scf01393g02013, Peinf101Scf01393g02016, Peinf101Scf01393g03011, Peinf101Scf01393g08039, Peinf101Scf01395g00015, Peinf101Scf01401g00004, Peinf101Scf01401g01011, Peinf101Scf01401g01040, Peinf101Scf01402g01031, Peinf101Scf01402g02003, Peinf101Scf01402g05039, Peinf101Scf01409g00021, Peinf101Scf01409g00022, Peinf101Scf01414g01005, Peinf101Scf01414g01010, Peinf101Scf01414g01016, Peinf101Scf01416g00031, Peinf101Scf01416g00042, Peinf101Scf01416g00044, Peinf101Scf01416g01005, Peinf101Scf01416g01026, Peinf101Scf01416g02010, Peinf101Scf01416g02019, Peinf101Scf01416g02026,
Peinf101Scf01416g04004, Peinf101Scf01416g05035, Peinf101Scf01416t02001, Peinf101Scf01420g00007, Peinf101Scf01426g00001, Peinf101Scf01426g00025, Peinf101Scf01427g00001, Peinf101Scf01427g02027, Peinf101Scf01427g03008, Peinf101Scf01427g03010, Peinf101Scf01427g05012, Peinf101Scf01427g06027, Peinf101Scf01427g06032, Peinf101Scf01427g07009, Peinf101Scf01427g07026, Peinf101Scf01429g00009, Peinf101Scf01430g00028, Peinf101Scf01430g00030, Peinf101Scf01432g01014, Peinf101Scf01432g02010, Peinf101Scf01436g01023, Peinf101Scf01436g02013, Peinf101Scf01436g03012, Peinf101Scf01436g05013, Peinf101Scf01436g05017,
Peinf101Scf01436g06018, Peinf101Scf01436g06024, Peinf101Scf01436g07025, Peinf101Scf01436g09020, Peinf101Scf01436g09024, Peinf101Scf01436g10015, Peinf101Scf01436g10023, Peinf101Scf01436t01001, Peinf101Scf01436t02001, Peinf101Scf01438g00014, Peinf101Scf01438g02014, Peinf101Scf01439g00018, Peinf101Scf01442g00005, Peinf101Scf01444g00019, Peinf101Scf01444g00022, Peinf101Scf01447g01013, Peinf101Scf01447g01014, Peinf101Scf01447g01018, Peinf101Scf01447g01022, Peinf101Scf01447g02009, Peinf101Scf01447g04006, Peinf101Scf01449g00007, Peinf101Scf01450g00013, Peinf101Scf01450g00015, Peinf101Scf01452g00014,
Peinf101Scf01452g01027, Peinf101Scf01452g02005, Peinf101Scf01452g03021, Peinf101Scf01452g04009, Peinf101Scf01452g05007, Peinf101Scf01452g05032, Peinf101Scf01452g07025, Peinf101Scf01452g08010, Peinf101Scf01452g09016, Peinf101Scf01452g10015, Peinf101Scf01452g11024, Peinf101Scf01452g11031, Peinf101Scf01452g11033, Peinf101Scf01452g11036, Peinf101Scf01452g12006, Peinf101Scf01452g12027, Peinf101Scf01452g13030, Peinf101Scf01452g13032, Peinf101Scf01452g13045, Peinf101Scf01452g14026, Peinf101Scf01452g14030, Peinf101Scf01452g15014, Peinf101Scf01452g15026, Peinf101Scf01452g16030, Peinf101Scf01452g16032,
Peinf101Scf01452g16036, Peinf101Scf01452g18024, Peinf101Scf01452g18034, Peinf101Scf01455g00008, Peinf101Scf01455g00010, Peinf101Scf01458g00005, Peinf101Scf01458g00027, Peinf101Scf01461g00018, Peinf101Scf01462g00012, Peinf101Scf01462g00013, Peinf101Scf01462g00014, Peinf101Scf01462g00016, Peinf101Scf01462g01001, Peinf101Scf01466g00016, Peinf101Scf01466g01006, Peinf101Scf01467g00008, Peinf101Scf01467g00013, Peinf101Scf01467g00015, Peinf101Scf01467g00017, Peinf101Scf01468g00023, Peinf101Scf01468g00034, Peinf101Scf01468g00036, Peinf101Scf01468g00039, Peinf101Scf01468g01021, Peinf101Scf01468g01023,
Peinf101Scf01468g01031, Peinf101Scf01468g03003, Peinf101Scf01468g03030, Peinf101Scf01468g04042, Peinf101Scf01468g04050, Peinf101Scf01468g04052, Peinf101Scf01468g04061, Peinf101Scf01468g05019, Peinf101Scf01468g05029, Peinf101Scf01468g05032, Peinf101Scf01468g05037, Peinf101Scf01468g06057, Peinf101Scf01468g07022, Peinf101Scf01468g07023, Peinf101Scf01468g07031, Peinf101Scf01468g07035, Peinf101Scf01468g07040, Peinf101Scf01468g08010, Peinf101Scf01468g08022, Peinf101Scf01468g08055, Peinf101Scf01468g08062, Peinf101Scf01468g09007, Peinf101Scf01468t05001, Peinf101Scf01469g00016, Peinf101Scf01469g02001,
Peinf101Scf01469g02020, Peinf101Scf01475g06013, Peinf101Scf01477g00003, Peinf101Scf01479g00002, Peinf101Scf01479g01006, Peinf101Scf01480g08001, Peinf101Scf01480g11016, Peinf101Scf01480g11021, Peinf101Scf01481g00003, Peinf101Scf01482g00025, Peinf101Scf01482g00026, Peinf101Scf01482g00031, Peinf101Scf01482g00034, Peinf101Scf01482g01019, Peinf101Scf01482g01026, Peinf101Scf01482g02033, Peinf101Scf01482g03014, Peinf101Scf01482g03018, Peinf101Scf01482g03028, Peinf101Scf01482g04009, Peinf101Scf01482g04026, Peinf101Scf01482g04039, Peinf101Scf01482g05032, Peinf101Scf01482g05042, Peinf101Scf01482g05046,
Peinf101Scf01482g06033, Peinf101Scf01482g06034, Peinf101Scf01482g06035, Peinf101Scf01482g07023, Peinf101Scf01482g08032, Peinf101Scf01482g09022, Peinf101Scf01482g09024, Peinf101Scf01482g10004, Peinf101Scf01482g10015, Peinf101Scf01482g11038, Peinf101Scf01482g11048, Peinf101Scf01482g12003, Peinf101Scf01482g12004, Peinf101Scf01482g12024, Peinf101Scf01482g12035, Peinf101Scf01482g13027, Peinf101Scf01482g13030, Peinf101Scf01482g14023, Peinf101Scf01482g14032, Peinf101Scf01482g15007, Peinf101Scf01482g15032, Peinf101Scf01484g00013, Peinf101Scf01487g01013, Peinf101Scf01491g04011, Peinf101Scf01494g00010,
Peinf101Scf01495g00040, Peinf101Scf01495g00041, Peinf101Scf01498g00008, Peinf101Scf01499g00003, Peinf101Scf01499g00023, Peinf101Scf01499g00029, Peinf101Scf01502g00014, Peinf101Scf01502g01015, Peinf101Scf01502g04019, Peinf101Scf01503g01024, Peinf101Scf01507g00014, Peinf101Scf01508g03001, Peinf101Scf01508g04012, Peinf101Scf01508t01001, Peinf101Scf01509g00001, Peinf101Scf01510g02027, Peinf101Scf01510g02028, Peinf101Scf01514g00007, Peinf101Scf01514g01018, Peinf101Scf01514g01019, Peinf101Scf01514g02011, Peinf101Scf01514g03006, Peinf101Scf01518g00002, Peinf101Scf01518g00004, Peinf101Scf01518g00018,
Peinf101Scf01518g00020, Peinf101Scf01519g06014, Peinf101Scf01519g06018, Peinf101Scf01520g00005, Peinf101Scf01522g00005, Peinf101Scf01529g03005, Peinf101Scf01530g01006, Peinf101Scf01533g01011, Peinf101Scf01533g01032, Peinf101Scf01533g01034, Peinf101Scf01533g01036, Peinf101Scf01533g01039, Peinf101Scf01533g01049, Peinf101Scf01533g01051, Peinf101Scf01533g02007, Peinf101Scf01533g02010, Peinf101Scf01533g03013, Peinf101Scf01533g03020, Peinf101Scf01533g03052, Peinf101Scf01533g04030, Peinf101Scf01533g04033, Peinf101Scf01533g04036, Peinf101Scf01533g04039, Peinf101Scf01533g04042, Peinf101Scf01533g05052,
Peinf101Scf01533g05064, Peinf101Scf01533g05066, Peinf101Scf01533g05067, Peinf101Scf01533g05068, Peinf101Scf01533g05077, Peinf101Scf01533g05079, Peinf101Scf01533g05089, Peinf101Scf01533t05001, Peinf101Scf01536g00008, Peinf101Scf01537g01026, Peinf101Scf01537g01040, Peinf101Scf01537g01041, Peinf101Scf01538g00001, Peinf101Scf01538g01021, Peinf101Scf01538t01002, Peinf101Scf01539g02007, Peinf101Scf01539g04008, Peinf101Scf01539g05029, Peinf101Scf01543g00032, Peinf101Scf01543g00035, Peinf101Scf01543g00042, Peinf101Scf01544g01011, Peinf101Scf01546g00002, Peinf101Scf01550g00012, Peinf101Scf01550g02018,
Peinf101Scf01550g02025, Peinf101Scf01553g00001, Peinf101Scf01553g00011, Peinf101Scf01553g01004, Peinf101Scf01553g02008, Peinf101Scf01553g03004, Peinf101Scf01553g03017, Peinf101Scf01553g04012, Peinf101Scf01555g00020, Peinf101Scf01556g00035, Peinf101Scf01556g02021, Peinf101Scf01556g02022, Peinf101Scf01556g02025, Peinf101Scf01556g04019, Peinf101Scf01556g04024, Peinf101Scf01556g05030, Peinf101Scf01556g05054, Peinf101Scf01556g08050, Peinf101Scf01556g09036, Peinf101Scf01556g09037, Peinf101Scf01556g09043, Peinf101Scf01556g10001, Peinf101Scf01556g11056, Peinf101Scf01556g11063, Peinf101Scf01559g01002,
Peinf101Scf01564t00001, Peinf101Scf01565g01011, Peinf101Scf01565g02010, Peinf101Scf01567g00010, Peinf101Scf01567g02003, Peinf101Scf01568g01018, Peinf101Scf01568g02008, Peinf101Scf01568g04010, Peinf101Scf01570g00026, Peinf101Scf01572g00027, Peinf101Scf01574g00006, Peinf101Scf01574g01001, Peinf101Scf01574g02001, Peinf101Scf01574g03003, Peinf101Scf01576g00001, Peinf101Scf01577g02005, Peinf101Scf01577g03001, Peinf101Scf01577g04004, Peinf101Scf01577g05001, Peinf101Scf01577g05011, Peinf101Scf01579g02011, Peinf101Scf01579g02016, Peinf101Scf01580g01004, Peinf101Scf01580g02009, Peinf101Scf01580g03001,
Peinf101Scf01580g06030, Peinf101Scf01586g02005, Peinf101Scf01590g01016, Peinf101Scf01593g00004, Peinf101Scf01593g03015, Peinf101Scf01593g04023, Peinf101Scf01593g04024, Peinf101Scf01595g03002, Peinf101Scf01595g06006, Peinf101Scf01595g11010, Peinf101Scf01596g00013, Peinf101Scf01596g01013, Peinf101Scf01601g00031, Peinf101Scf01602g01012, Peinf101Scf01602g02002, Peinf101Scf01602g02010, Peinf101Scf01602t02001, Peinf101Scf01602t04001, Peinf101Scf01604g00017, Peinf101Scf01604g00018, Peinf101Scf01605g00013, Peinf101Scf01605g02012, Peinf101Scf01605g04010, Peinf101Scf01605g07010, Peinf101Scf01605g08001,
Peinf101Scf01609g00005, Peinf101Scf01609g02014, Peinf101Scf01611g01001, Peinf101Scf01611g02010, Peinf101Scf01611g03016, Peinf101Scf01614g01041, Peinf101Scf01614g01046, Peinf101Scf01617g00012, Peinf101Scf01625g00002, Peinf101Scf01625g00004, Peinf101Scf01626g00008, Peinf101Scf01626g00009, Peinf101Scf01627g00006, Peinf101Scf01630g00001, Peinf101Scf01630g00011, Peinf101Scf01631g00022, Peinf101Scf01631g01033, Peinf101Scf01631g01036, Peinf101Scf01631g01048, Peinf101Scf01632g00029, Peinf101Scf01632g00031, Peinf101Scf01632g01020, Peinf101Scf01632g03028, Peinf101Scf01632g03036, Peinf101Scf01632g04017,
Peinf101Scf01632g04035, Peinf101Scf01632g05035, Peinf101Scf01632g06026, Peinf101Scf01632g06035, Peinf101Scf01632g06042, Peinf101Scf01632g07007, Peinf101Scf01633g00001, Peinf101Scf01633g00017, Peinf101Scf01633g01001, Peinf101Scf01633g01027, Peinf101Scf01633g01033, Peinf101Scf01633g01038, Peinf101Scf01633g01041, Peinf101Scf01633g02030, Peinf101Scf01633g02033, Peinf101Scf01633g02037, Peinf101Scf01633g04034, Peinf101Scf01633g05014, Peinf101Scf01633g05019, Peinf101Scf01633g06011, Peinf101Scf01633g06030, Peinf101Scf01633g06040, Peinf101Scf01633g06043, Peinf101Scf01633g07023, Peinf101Scf01633g08021

Regulon: Peinf101Scf02543g00008 targets
